Lysine degradation - Flavobacterium covae
KEGG pathway fcv00310
Organism: Flavobacterium covae (Prokaryotes > Bacteria > Bacteroidota > Flavobacterium)
Derived from the reference map by orthology, which does not show that the pathway is active here.
Class: Metabolism > Amino acid metabolism

Reactions:
* Glutaryl-CoA => Crotonoyl-CoA. Glutaryl-CoA + Electron-transferring flavoprotein <=> Crotonoyl-CoA + Reduced electron-transferring flavoprotein + CO2 (R02488, EC 1.3.8.6). Catalysed by glutaryl-CoA dehydrogenase: AWN65_12960.
* Acetoacetyl-CoA => Acetyl-CoA. 2 Acetyl-CoA <=> CoA + Acetoacetyl-CoA (R00238, EC 2.3.1.9). Catalysed by acetyl-CoA C-acetyltransferase: AWN65_03855.
* L-2-Aminoadipate 6-semialdehyde <=> L-2-Aminoadipate (R13037). Catalysed by L-aminoadipate-semialdehyde dehydrogenase: AWN65_01055.
* [Dihydrolipoyllysine-residue succinyltransferase] S-glutaryldihydrolipoyllysine => Glutaryl-CoA. Glutaryl-CoA + Enzyme N6-(dihydrolipoyl)lysine <=> CoA + [Dihydrolipoyllysine-residue succinyltransferase] S-glutaryldihydrolipoyllysine (R02571, EC 2.3.1.61). Catalysed by 2-oxoglutarate dehydrogenase E2 component (dihydrolipoamide succinyltransferase): AWN65_08035, AWN65_13220.
* Enzyme N6-(dihydrolipoyl)lysine => Enzyme N6-(lipoyl)lysine. Enzyme N6-(dihydrolipoyl)lysine + NAD+ <=> Enzyme N6-(lipoyl)lysine + NADH + H+ (R07618, EC 1.8.1.4). Catalysed by dihydrolipoyl dehydrogenase: AWN65_04745, AWN65_06450.
* 4-Trimethylammoniobutanal => 4-Trimethylammoniobutanoate. 4-Trimethylammoniobutanal + NAD+ + H2O <=> 4-Trimethylammoniobutanoate + NADH + H+ (R03283, EC 1.2.1.3). Catalysed by aldehyde dehydrogenase (NAD+): AWN65_06195.
